Pathway: Pyruvate metabolism - Solibacillus silvestris StLB046
KEGG pathway siv00620
Organism: Solibacillus silvestris StLB046 (Prokaryotes > Bacteria > Bacilli > Solibacillus)
The steps and any description are KEGG's general ones. This genome's genes are matched to them by orthology.
Class: Metabolism > Carbohydrate metabolism

Pyruvate oxidation, pyruvate => acetyl-CoA (module M00307, complete in this genome):
Step 1: Pyruvate + Thiamin diphosphate => 2-(alpha-Hydroxyethyl)thiamine diphosphate. Pyruvate + Thiamin diphosphate <=> 2-(alpha-Hydroxyethyl)thiamine diphosphate + CO2 (R00014, EC 1.2.4.1). Catalysed by pyruvate dehydrogenase E1 component subunit alpha: SSIL_3154; pyruvate dehydrogenase E1 component subunit beta: SSIL_3153.
Step 2: 2-(alpha-Hydroxyethyl)thiamine diphosphate + Enzyme N6-(lipoyl)lysine <=> [Dihydrolipoyllysine-residue acetyltransferase] S-acetyldihydrolipoyllysine + Thiamin diphosphate (R03270, EC 1.2.4.1). Catalysed by pyruvate dehydrogenase E1 component subunit alpha: SSIL_3154; pyruvate dehydrogenase E1 component subunit beta: SSIL_3153.
Step 3: [Dihydrolipoyllysine-residue acetyltransferase] S-acetyldihydrolipoyllysine <=> Acetyl-CoA + Enzyme N6-(dihydrolipoyl)lysine. Acetyl-CoA + Enzyme N6-(dihydrolipoyl)lysine <=> CoA + [Dihydrolipoyllysine-residue acetyltransferase] S-acetyldihydrolipoyllysine (R02569, EC 2.3.1.12). Catalysed by pyruvate dehydrogenase E2 component (dihydrolipoyllysine-residue acetyltransferase): SSIL_3152.
- Alternative to steps 1-3: Pyruvate => Acetyl-CoA. Pyruvate + CoA + NAD+ <=> Acetyl-CoA + CO2 + NADH + H+ (R00209, EC 1.2.1.104). Catalysed by pyruvate dehydrogenase E1 component subunit alpha: SSIL_3154; pyruvate dehydrogenase E1 component subunit beta: SSIL_3153; dihydrolipoyl dehydrogenase: SSIL_1714, SSIL_2691, SSIL_3151; pyruvate dehydrogenase E2 component (dihydrolipoyllysine-residue acetyltransferase): SSIL_3152. Alternatively: 2 Reduced ferredoxin + Acetyl-CoA + CO2 + 2 H+ <=> 2 Oxidized ferredoxin + Pyruvate + CoA (R01196, EC 1.2.7.11). Catalysed by 2-oxoglutarate/2-oxoacid ferredoxin oxidoreductase subunit alpha: korA (SSIL_2911); 2-oxoglutarate/2-oxoacid ferredoxin oxidoreductase subunit beta: korB (SSIL_2910).
Step 4: Enzyme N6-(dihydrolipoyl)lysine <=> Enzyme N6-(lipoyl)lysine. Enzyme N6-(dihydrolipoyl)lysine + NAD+ <=> Enzyme N6-(lipoyl)lysine + NADH + H+ (R07618, EC 1.8.1.4). Catalysed by dihydrolipoyl dehydrogenase: SSIL_1714, SSIL_2691, SSIL_3151.

Further reactions:
- Oxaloacetate <=> (S)-Malate. (S)-Malate + NAD+ <=> Oxaloacetate + NADH + H+ (R00342, EC 1.1.1.37). Catalysed by malate dehydrogenase: SSIL_1187.
- Pyruvate => Acetyl phosphate. Pyruvate + Orthophosphate + Oxygen <=> Acetyl phosphate + Hydrogen peroxide + CO2 (R00207, EC 1.2.3.3). Catalysed by pyruvate oxidase: SSIL_1781.
- Acetate <=> Acetyl-CoA. ATP + Acetate + CoA <=> ADP + Acetyl-CoA + Orthophosphate (R00229, EC 6.2.1.13). Catalysed by acetate---CoA ligase (ADP-forming): SSIL_1754.
- Acetate <=> Acetyl adenylate. ATP + Acetate <=> Diphosphate + Acetyl adenylate (R00316, EC 6.2.1.1). Catalysed by acetyl-CoA synthetase: SSIL_1146, SSIL_1164.
- Acetyl adenylate <=> Acetyl-CoA. Acetyl adenylate + CoA <=> AMP + Acetyl-CoA (R00236, EC 6.2.1.1). Catalysed by acetyl-CoA synthetase: SSIL_1146, SSIL_1164.
- Acetyl-CoA => Acetoacetyl-CoA. 2 Acetyl-CoA <=> CoA + Acetoacetyl-CoA (R00238, EC 2.3.1.9). Catalysed by acetyl-CoA C-acetyltransferase: SSIL_1843, SSIL_2631, SSIL_2798, SSIL_3407.
- Acetyl-CoA => (S)-Malate. (S)-Malate + CoA <=> Acetyl-CoA + H2O + Glyoxylate (R00472, EC 2.3.3.9). Catalysed by malate synthase: SSIL_0211.
- (S)-Malate <=> Pyruvate. (S)-Malate + NAD+ <=> Pyruvate + CO2 + NADH + H+ (R00214, EC 1.1.1.38). Catalysed by malate dehydrogenase (oxaloacetate-decarboxylating): SSIL_2650.
- Pyruvate => Oxaloacetate. ATP + Pyruvate + HCO3- <=> ADP + Orthophosphate + Oxaloacetate (R00344, EC 6.4.1.1). Catalysed by pyruvate carboxylase: SSIL_3134.
- Acetate <=> Acetyl-CoA. Succinyl-CoA + Acetate <=> Acetyl-CoA + Succinate (R10343, EC 2.8.3.18). Catalysed by succinyl-CoA:acetate CoA-transferase: SSIL_0398, SSIL_2196.
- Acetyl-CoA => Malonyl-CoA. ATP + Acetyl-CoA + HCO3- <=> ADP + Orthophosphate + Malonyl-CoA (R00742, EC 6.4.1.2). Catalysed by acetyl-CoA carboxylase, biotin carboxylase subunit: SSIL_1684; acetyl-CoA carboxylase carboxyl transferase subunit alpha: SSIL_1180; acetyl-CoA carboxylase carboxyl transferase subunit beta: SSIL_1179; acetyl-CoA carboxylase biotin carboxyl carrier protein: SSIL_1683, SSIL_3110.
- Acetyl-CoA => alpha-Isopropylmalate. alpha-Isopropylmalate + CoA <=> Acetyl-CoA + 3-Methyl-2-oxobutanoic acid + H2O (R01213, EC 2.3.3.13). Catalysed by 2-isopropylmalate synthase: SSIL_2241.
- (R)-Lactate => Pyruvate. (R)-Lactate + 2 Ferricytochrome c <=> Pyruvate + 2 Ferrocytochrome c + 2 H+ (R00197, EC 1.1.2.4). Catalysed by D-lactate dehydrogenase (cytochrome): SSIL_2126.
- Oxaloacetate <=> Phosphoenolpyruvate. ATP + Oxaloacetate <=> ADP + Phosphoenolpyruvate + CO2 (R00341, EC 4.1.1.49). Catalysed by phosphoenolpyruvate carboxykinase (ATP): SSIL_1106.
- (S)-Malate <=> Fumarate. (S)-Malate <=> Fumarate + H2O (R01082, EC 4.2.1.2). Catalysed by fumarate hydratase, class I: SSIL_0632; fumarate hydratase, class II: SSIL_3647.
- (S)-Malate <=> Oxaloacetate. (S)-Malate + FAD <=> Oxaloacetate + FADH2 (R01257, EC 1.1.5.4). Catalysed by malate dehydrogenase (quinone): SSIL_0165.
- Acetaldehyde <=> Acetyl-CoA. Acetaldehyde + CoA + NAD+ <=> Acetyl-CoA + NADH + H+ (R00228, EC 1.2.1.10). Catalysed by acetaldehyde dehydrogenase: SSIL_3691; acetaldehyde/propanal dehydrogenase: SSIL_0067.
- Acetaldehyde <=> Acetate. Acetaldehyde + NAD+ + H2O <=> Acetate + NADH + H+ (R00710, EC 1.2.1.3). Catalysed by aldehyde dehydrogenase (NAD+): SSIL_1761, SSIL_1880, SSIL_2519, SSIL_3201.
- Acetaldehyde <=> Acetate. Acetaldehyde + NADP+ + H2O <=> Acetate + NADPH + H+ (R00711, EC 1.2.1.-). Catalysed by aldehyde dehydrogenase: SSIL_0174, SSIL_3517.
- Ethanol <=> Acetaldehyde. Ethanol + NAD+ <=> Acetaldehyde + NADH + H+ (R00754, EC 1.1.1.1). Catalysed by S-(hydroxymethyl)glutathione dehydrogenase / alcohol dehydrogenase: SSIL_0160, SSIL_2269, SSIL_2808; alcohol dehydrogenase, propanol-preferring: SSIL_0546.
- (R)-S-Lactoylglutathione => (R)-Lactate. (R)-S-Lactoylglutathione + H2O <=> Glutathione + (R)-Lactate (R01736, EC 3.1.2.6). Catalysed by hydroxyacylglutathione hydrolase: SSIL_1626, SSIL_2870.
- Methylglyoxal <=> (S)-Lactaldehyde. (S)-Lactaldehyde + NADP+ <=> Methylglyoxal + NADPH + H+ (R02260, EC 1.1.1.283). Catalysed by methylglyoxal/glyoxal reductase: SSIL_0674, SSIL_1990.
- (R)-S-Lactoylglutathione <=> Methylglyoxal. (R)-S-Lactoylglutathione <=> Glutathione + Methylglyoxal (R02530, EC 4.4.1.5). Catalysed by lactoylglutathione lyase: SSIL_1244.

Compounds on the reference map, across all species:
Pyruvate; Acetyl-CoA; Acetate; Oxaloacetate; Succinate; Formate; Thiamin diphosphate; Phosphoenolpyruvate; Malonyl-CoA; Acetaldehyde; Fumarate; (S)-Malate; (S)-Lactate; Acetyl phosphate; (R)-Lactate; Acetoacetyl-CoA; (S)-Lactaldehyde; Ethanol; Methylglyoxal; (R)-Lactaldehyde; (R)-2-Hydroxybutane-1,2,4-tricarboxylate; (R)-2-Ethylmalate; alpha-Isopropylmalate; Acetylenedicarboxylate; (R)-S-Lactoylglutathione; 2-Hydroxyethylenedicarboxylate; 2-(alpha-Hydroxyethyl)thiamine diphosphate; Acetyl adenylate; 2-Propylmalate; Enzyme N6-(lipoyl)lysine; Enzyme N6-(dihydrolipoyl)lysine; [Dihydrolipoyllysine-residue acetyltransferase] S-acetyldihydrolipoyllysine

Modules complete in this genome:
- Pyruvate oxidation, pyruvate => acetyl-CoA (M00307)

Related pathways:
- Glycolysis / Gluconeogenesis; Citrate cycle (TCA cycle); Fatty acid biosynthesis; Alanine, aspartate and glutamate metabolism; Glycine, serine and threonine metabolism; Valine, leucine and isoleucine biosynthesis; Lysine biosynthesis; Glyoxylate and dicarboxylate metabolism; Propanoate metabolism; Butanoate metabolism; Nicotinate and nicotinamide metabolism
